UDP-N-acetyl-D-glucosamine biosynthesis II in Undaria pinnatifida
Subsystem of phaeogem Undaria pinnatifida, a genome-scale metabolic model of Undaria pinnatifida. It holds 5 reactions and 33 genes.

reaction | equation | compartment | EC | gene rule | PMID
GLUCOKIN-RXN: ATP:D-glucose 6-phosphotransferase | D-glucopyranose + ATP => D-glucopyranose 6-phosphate + ADP + H+ | cytosol | - | (UNPIN0070CG0340) or (UNPIN0078CG0310) or (UNPIN0018CG0360) or (UNPIN0235CG0180) | -
PGLUCISOM-RXN: beta-D-Glucose 6-phosphate ketol-isomerase | α-D-glucose 6-phosphate <=> β-D-fructofuranose 6-phosphate | cytosol | - | (UNPIN0170CG0100) or (UNPIN0140CG0010) or (UNPIN0134CG0120) or (UNPIN0170CG0110) or (UNPIN0134CG0120 and UNPIN0170CG0110) | -
L-GLN-FRUCT-6-P-AMINOTRANS-RXN: D-fructose-6-phosphate amidotransferase | β-D-fructofuranose 6-phosphate + L-glutamine <=> D-glucosamine 6-phosphate + L-glutamate | cytosol | - | (UNPIN2185CG0020 and UNPIN1684CG0010 and UNPIN0947CG0050 and UNPIN1074CG0020 and UNPIN0950CG0010 and UNPIN3521CG0010 and UNPIN0405CG0070) or (UNPIN1684CG0010 and UNPIN0405CG0070 and UNPIN0947CG0050) or (UNPIN0307CG0020) or (UNPIN3521CG0010 and UNPIN0950CG0010) or (UNPIN2185CG0020) or (UNPIN3521CG0010) or (UNPIN3521CG0010 and UNPIN0950CG0010 and UNPIN1074CG0020) or (UNPIN3521CG0010 and UNPIN2185CG0020 and UNPIN0950CG0010 and UNPIN1074CG0020) or (UNPIN0950CG0010) | -
PHOSACETYLGLUCOSAMINEMUT-RXN: N-Acetyl-D-glucosamine 1-phosphate 1,6-phosphomutase | N-acetyl-D-glucosamine 6-phosphate <=> N-acetyl-α-D-glucosamine 1-phosphate | cytosol | - | (UNPIN0040CG0010 and UNPIN0765CG0030 and UNPIN0040CG0410 and UNPIN0765CG0020 and UNPIN0040CG0170 and UNPIN0270CG0070 and UNPIN0270CG0010 and UNPIN0270CG0020) or (UNPIN0295CG0150) or (UNPIN0584CG0030) or (UNPIN0270CG0020 and UNPIN0270CG0010 and UNPIN0270CG0070) or (UNPIN0040CG0410) or (UNPIN2441CG0010) | -
NAG1P-URIDYLTRANS-RXN: UTP:N-acetyl-alpha-D-glucosamine-1-phosphate uridylyltransferase | UTP + N-acetyl-α-D-glucosamine 1-phosphate + H+ => UDP-N-acetyl-α-D-glucosamine + diphosphate | cytosol | - | (UNPIN0370CG0120) or (UNPIN0434CG0020) or (UNPIN0049CG0160) or (UNPIN0127CG0190) or (UNPIN0032CG0700) or (UNPIN0502CG0100) | -